One subsystem of EMBL GEMs Bacillus mesonae FJAT 13985, a genome-scale metabolic model of Bacillus mesonae FJAT 13985: 13 reactions and 20 genes.
The model file names no subsystems; reactions are grouped by the subsystem or pathway that their identifiers have in BiGG, VMH, KEGG or MetaCyc, so a group may be only a fragment of its pathway.

1. Alanyl aminopeptidase (cys-gly), EC 3.4.13.18
   Cys-Gly + H2O → L-Cysteine + Glycine  (cytosol)
   Genes: WP_066386740.1 or WP_066388570.1 or WP_066400805.1 or WP_066400985.1 or WP_084797783.1

2. Cysteine synthase  Thiosulfate, EC 2.5.1.47, 2.5.1.49, 4.2.99.8
   O-Acetyl-L-serine + Reduced thioredoxin + Thiosulfate ⇌ Acetate + L-Cysteine + H+ + Sulfite + Oxidized thioredoxin  (cytosol)
   Genes: WP_066390013.1

3. Cysteine Desulfhydrase, EC 4.4.1.8
   L-Cysteine + H2O → Hydrogen sulfide + Ammonium + Pyruvate  (cytosol)
   Genes: WP_066386080.1

4. Cysteine synthase, EC 2.5.1.65
   O-Acetyl-L-serine + Hydrogen sulfide → Acetate + L-Cysteine + H+  (cytosol)
   Genes: WP_066386878.1 or WP_066398691.1

5. Cysteine desulfurase
   L-Cysteine → L-Alanine + Sulfur  (cytosol)
   Genes: WP_066400805.1

6. Cysteine transaminase, EC 2.6.1.3
   2-Oxoglutarate + L-Cysteine ⇌ L-Glutamate + Mercaptopyruvate  (cytosol)
   Genes: WP_066400616.1

7. Cysteine synthase, EC 2.5.1.47, 2.5.1.65
   O-Acetyl-L-serine + Hydrogen sulfide → Acetate + L-Cysteine  (cytosol)
   Genes: WP_066390013.1

8. Sulfate adenyltransferase, EC 2.7.7.4
   ATP + GTP + H2O + Sulfate → Adenosine 5'-phosphosulfate + GDP + Phosphate + Diphosphate  (cytosol)
   Genes: WP_066390095.1

9. Adenylyl-sulfate kinase, EC 2.7.1.25
   Adenosine 5'-phosphosulfate + ATP → ADP + H+ + 3'-Phosphoadenylyl sulfate  (cytosol)
   Genes: WP_066386547.1 or WP_066397600.1

10. Phosphoadenylyl-sulfate reductase (thioredoxin), EC 1.8.4.8
   3'-Phosphoadenylyl sulfate + Reduced thioredoxin → 2 H+ + Adenosine 3',5'-bisphosphate + Sulfite + Oxidized thioredoxin  (cytosol)
   Genes: WP_066386004.1 or WP_066397592.1

11. 3',5'-bisphosphate nucleotidase, EC 3.1.3.7
   H2O + Adenosine 3',5'-bisphosphate → AMP + Phosphate  (cytosol)

12. Serine O-acetyltransferase, EC 2.3.1.30
   Acetyl-CoA + L-Serine ⇌ O-Acetyl-L-serine + CoA  (cytosol)
   Genes: WP_066384909.1 or WP_066389188.1 or WP_066390052.1

13. O-acetyl-L-serine sulfhydrylase, EC 2.5.1.47
   O-Acetyl-L-serine + Thiosulfate → Acetate + S-Sulfo-L-cysteine  (cytosol)
   Genes: WP_066386568.1 or WP_066390013.1 or WP_066400889.1

Genes: WP_066386547.1, WP_066397600.1, WP_066390013.1, WP_066386740.1, WP_066388570.1, WP_066400805.1, WP_066400985.1, WP_084797783.1, WP_066386080.1, WP_066386878.1, WP_066398691.1, WP_066400616.1, WP_066386004.1, WP_066397592.1, WP_066390095.1, WP_066384909.1, WP_066389188.1, WP_066390052.1, WP_066386568.1, WP_066400889.1

Subsystem: Cysteine Metabolism